Organism: Tripterygium wilfordii
Source: MapMan bin assignment (PLAZA 5.0)

Phosphatidate phosphatase (6):
TWI31G0052, TWI79G1624, TWI53G0596, TWI15G0750, TWI31G1282, TWI60G1086

Phosphatidate phosphatase (1):
TWI81G0615

Phosphatidate phosphatase (2):
TWI09G0554, TWI09G1569

MapMan bin: Lipid metabolism > glycerolipid biosynthesis > diacylglycerol
Identifier: 5.2.2
Parent bin: Lipid metabolism > glycerolipid biosynthesis
Child terms with annotated genes: Lipid metabolism > glycerolipid biosynthesis > diacylglycerol > phosphatidate phosphatase (LPP-alpha) (6); Lipid metabolism > glycerolipid biosynthesis > diacylglycerol > phosphatidate phosphatase (LPP-beta) (1); Lipid metabolism > glycerolipid biosynthesis > diacylglycerol > phosphatidate phosphatase (LPP-epsilon) (2)
